Transport in Anaerobranca californiensis DSM 14826
Subsystem of EMBL GEMs Anaerobranca californiensis DSM 14826, a genome-scale metabolic model of Anaerobranca californiensis DSM 14826. It holds 48 reactions and 41 genes.
The model file names no subsystems; reactions are grouped by the subsystem or pathway that their identifiers have in BiGG, VMH, KEGG or MetaCyc, so a group may be only a fragment of its pathway.

1. 2  hydroxymethyl phenol transport inout via proton symport (2HXMPt6)
   H+ [extracellular space] + 2 Hydroxymethyl phenol [extracellular space] <=> H+ [cytosol] + 2 Hydroxymethyl phenol [cytosol]

2. 2 Phosphoglycolate transport inout via proton symport (2PGLYCt6)
   H+ [extracellular space] + 2-Phosphoglycolate [extracellular space] <=> 2-Phosphoglycolate [cytosol] + H+ [cytosol]

3. 5 Methylthio D ribose transport inout via proton symport (5MTRt2)
   5-Methylthio-D-ribose [extracellular space] + H+ [extracellular space] <=> 5-Methylthio-D-ribose [cytosol] + H+ [cytosol]

4. 4 aminobenzoate extracellular to cytosol (ABZtex)
   4-Aminobenzoate [extracellular space] <=> 4-Aminobenzoate [cytosol]

5. L-arabinose transport via ABC system (ARBabc), EC 3.6.3.17
   ATP [cytosol] + H2O [cytosol] + L-Arabinose [extracellular space] => ADP [cytosol] + L-Arabinose [cytosol] + H+ [cytosol] + Phosphate [cytosol]
   Genes: WP_072908092.1 and WP_072908094.1 and WP_072908096.1

6. L-arabinose transport via proton symport (ARBt2r)
   L-Arabinose [extracellular space] + H+ [extracellular space] <=> L-Arabinose [cytosol] + H+ [cytosol]

7. Arbutin transport via PEPPyr PTS (ARBTpts)
   Phosphoenolpyruvate [cytosol] + Arbutin [extracellular space] => Arbutin 6-phosphate [cytosol] + Pyruvate [cytosol]
   Genes: WP_072906639.1 and WP_072907260.1 and WP_072907262.1

8. Cadmium transport out via ABC system (CD2abc1), EC 3.6.3.46
   ATP [cytosol] + Cadmium [cytosol] + H2O [cytosol] => ADP [cytosol] + H+ [cytosol] + Phosphate [cytosol] + Cadmium [extracellular space]
   Genes: WP_072908431.1

9. Cellobiose transport via PEP:Pyr PTS (CELLBpts_1)
   Phosphoenolpyruvate [cytosol] + Cellobiose [extracellular space] => Pyruvate [periplasm] + 6pgg c [cytosol]
   Genes: WP_072908237.1

10. Choline transport via ABC system (CHLabc)
   ATP [cytosol] + H2O [cytosol] + Choline [extracellular space] => ADP [cytosol] + Choline [cytosol] + H+ [cytosol] + Phosphate [cytosol]
   Genes: WP_072907980.1 and WP_072908481.1

11. Cobalt transport via ABC system (COabc)
   ATP [cytosol] + H2O [cytosol] + Co2+ [extracellular space] => ADP [cytosol] + Co2+ [cytosol] + H+ [cytosol] + Phosphate [cytosol]
   Genes: WP_072906719.1 and WP_072906721.1 and WP_072906723.1

12. Copper export via ATPase (Cut1), EC 3.6.3.4
   ATP [cytosol] + Cu2+ [cytosol] + H2O [cytosol] => ADP [cytosol] + H+ [cytosol] + Phosphate [cytosol] + Cu2+ [extracellular space]
   Genes: WP_072907319.1

13. Cys Gly transport in via symport (CYSGLYt2ir)
   Cys-Gly [extracellular space] + H+ [extracellular space] => Cys-Gly [cytosol] + H+ [cytosol]

14. Dodecanoate transport via proton symport (DDCAt2pp)
   Dodecanoate (n-C12:0) [periplasm] + H+ [periplasm] => Dodecanoate (n-C12:0) [cytosol] + H+ [cytosol]

15. Iron (II) transport via ABC system (FE2abc)
   ATP [cytosol] + H2O [cytosol] + Fe2+ [extracellular space] => ADP [cytosol] + Fe2+ [cytosol] + H+ [cytosol] + Phosphate [cytosol]
   Genes: WP_072906599.1 or WP_072907010.1

16. Fumarate reversible transport via symport (FUMt2r)
   Fumarate [extracellular space] + H+ [extracellular space] <=> Fumarate [cytosol] + H+ [cytosol]
   Genes: WP_072908309.1

17. Galactitol transport via PEP:Pyr PTS (GALTpts)
   Phosphoenolpyruvate [cytosol] + Galactitol [extracellular space] => Galactitol 1-phosphate [cytosol] + Pyruvate [cytosol]

18. D-glucose transport via PEP:Pyr PTS (GLCpts)
   Phosphoenolpyruvate [cytosol] + D-Glucose [extracellular space] => D-Glucose 6-phosphate [cytosol] + Pyruvate [cytosol]
   Genes: WP_072907260.1 and WP_072907262.1 and WP_072907871.1

19. L glutamate transport via proton symport  reversible (GLUt2r)
   L-Glutamate [extracellular space] + H+ [extracellular space] <=> L-Glutamate [cytosol] + H+ [cytosol]
   Genes: WP_072908309.1

20. Na+/glutamate symport (GLUt4)
   L-Glutamate [extracellular space] + Sodium [extracellular space] => L-Glutamate [cytosol] + Sodium [cytosol]
   Genes: WP_072908309.1

21. Glycine betaine transport via ABC system (GLYBabc)
   ATP [cytosol] + H2O [cytosol] + Glycine betaine [extracellular space] => ADP [cytosol] + Glycine betaine [cytosol] + H+ [cytosol] + Phosphate [cytosol]
   Genes: WP_072907980.1 and WP_072908481.1

22. Glycine betaine transport via proton symport, reversible (GLYBt2r)
   Glycine betaine [extracellular space] + H+ [extracellular space] <=> Glycine betaine [cytosol] + H+ [cytosol]
   Genes: WP_072907145.1

23. Sn-Glycerol 3-phosphate transport via ABC system (GLYC3Pabc), EC 3.6.3.20
   ATP [cytosol] + H2O [cytosol] + Glycerol 3-phosphate [extracellular space] => ADP [cytosol] + Glycerol 3-phosphate [cytosol] + H+ [cytosol] + Phosphate [cytosol]
   Genes: WP_072908451.1 and WP_072908453.1 and WP_072908455.1 and WP_084672530.1

24. L histidine reversible transport via proton symport (HISt2r)
   H+ [extracellular space] + L-Histidine [extracellular space] <=> H+ [cytosol] + L-Histidine [cytosol]

25. Hydroquinone transport inout via proton symport (HQNt6)
   H+ [extracellular space] + Hydroquinone [extracellular space] <=> H+ [cytosol] + Hydroquinone [cytosol]

26. L leucine reversible transport via proton symport (LEUt2r)
   H+ [extracellular space] + L-Leucine [extracellular space] <=> H+ [cytosol] + L-Leucine [cytosol]

27. Malate HNa lactate antiporter (MALt10)
   L-Lactate [cytosol] + Sodium [cytosol] + 2 H+ [extracellular space] + L-Malate [extracellular space] => 2 H+ [cytosol] + L-Malate [cytosol] + L-Lactate [extracellular space] + Sodium [extracellular space]
   Genes: WP_072906591.1

28. L malate reversible transport via proton symport (MALt2r)
   H+ [extracellular space] + L-Malate [extracellular space] <=> H+ [cytosol] + L-Malate [cytosol]
   Genes: WP_072908309.1

29. Maltose transport via ABC system (MALTabc), EC 3.6.3.19
   ATP [cytosol] + H2O [cytosol] + Maltose [extracellular space] => ADP [cytosol] + H+ [cytosol] + Maltose [cytosol] + Phosphate [cytosol]
   Genes: WP_072908451.1 and WP_072908453.1 and WP_072908455.1 and WP_084672530.1

30. MALTHPabc
   ATP [cytosol] + H2O [cytosol] + Maltoheptaose [extracellular space] => ADP [cytosol] + H+ [cytosol] + Maltoheptaose [cytosol] + Phosphate [cytosol]

31. Maltose transport via PEP:Pyr PTS (MALTpts)
   Phosphoenolpyruvate [cytosol] + Maltose [extracellular space] => Maltose 6'-phosphate [cytosol] + Pyruvate [cytosol]
   Genes: WP_072907260.1 and WP_072907262.1 and WP_072908315.1

32. L-methionine transport via ABC system (METabc)
   ATP [cytosol] + H2O [cytosol] + L-Methionine [extracellular space] => ADP [cytosol] + H+ [cytosol] + L-Methionine [cytosol] + Phosphate [cytosol]
   Genes: WP_072906481.1 and WP_072906482.1 and WP_072906483.1

33. Magnesium transport in/out via permease (no H+) (MGt5)
   Magnesium [extracellular space] => Magnesium [cytosol]
   Genes: WP_072906648.1 or WP_072906910.1

34. Nickel transport via ABC system (NIabc), EC 3.6.3.24
   ATP [cytosol] + H2O [cytosol] + Nickel [extracellular space] => ADP [cytosol] + H+ [cytosol] + Nickel [cytosol] + Phosphate [cytosol]

35. Octadecanoate transport via proton symport (OCDCAt2pp)
   H+ [periplasm] + Octadecanoate (n-C18:0) [periplasm] => H+ [cytosol] + Octadecanoate (n-C18:0) [cytosol]

36. Octadecenoate transport via proton symport (OCDCEAt2pp)
   H+ [periplasm] + Octadecenoate (n-C18:1) [periplasm] => H+ [cytosol] + Octadecenoate (n-C18:1) [cytosol]

37. Phosphate transport in/out via three Na+ symporter (PIt7)
   3 Sodium [extracellular space] + Phosphate [extracellular space] => 3 Sodium [cytosol] + Phosphate [cytosol]
   Genes: WP_072906290.1 or WP_072906381.1

38. L-proline transport via ABC system (PROabc)
   ATP [cytosol] + H2O [cytosol] + L-Proline [extracellular space] => ADP [cytosol] + H+ [cytosol] + Phosphate [cytosol] + L-Proline [cytosol]
   Genes: WP_072907980.1 and WP_072908481.1

39. Raffinose transport in via proton symport (RAFFINt2)
   H+ [extracellular space] + Raffinose [extracellular space] => H+ [cytosol] + Raffinose [cytosol]

40. Riboflavin transport in via proton symport (RIBFLVt2)
   H+ [extracellular space] + Riboflavin [extracellular space] => H+ [cytosol] + Riboflavin [cytosol]
   Genes: WP_072908623.1

41. Ferredoxin:NAD oxidoreductase ( 2 protons traslocation) (RNF)
   3 H+ [cytosol] + NAD+ [cytosol] + Ferredoxin (reduced form 4:2) [cytosol] => NADH [cytosol] + 2 H+ [extracellular space] + Ferredoxin (oxidized form 4:2) [cytosol]
   Genes: WP_072907071.1 and WP_072907072.1 and WP_072907073.1 and WP_072907074.1 and WP_072907075.1 and WP_072907077.1

42. Salicin transport via PEP:Pyr PTS (SALCpts)
   Phosphoenolpyruvate [cytosol] + Salicin [extracellular space] => Pyruvate [cytosol] + Salicin 6-phosphate [cytosol]
   Genes: WP_072906639.1 and WP_072907260.1 and WP_072907262.1

43. Sulfur diffusion (St)
   Sulfur [extracellular space] <=> Sulfur [cytosol]
   Genes: none (spontaneous)

44. Sucrose transport via PEP:Pyr PTS (SUCpts)
   Phosphoenolpyruvate [cytosol] + Sucrose [extracellular space] => Pyruvate [cytosol] + Sucrose 6-phosphate [cytosol]
   Genes: WP_072906664.1 and WP_072907260.1 and WP_072907262.1

45. Thymine transport inout via proton symport (THMt6)
   H+ [extracellular space] + Thymine [extracellular space] <=> H+ [cytosol] + Thymine [cytosol]

46. L tryptophan reversible transport via proton symport (TRPt2r)
   H+ [extracellular space] + L-Tryptophan [extracellular space] <=> H+ [cytosol] + L-Tryptophan [cytosol]

47. Tetradecanoate transport via proton symport (TTDCAt2pp)
   H+ [periplasm] + Tetradecanoate (n-C14:0) [periplasm] => H+ [cytosol] + Tetradecanoate (n-C14:0) [cytosol]

48. Uracil transport in via proton symport (URAt2)
   H+ [extracellular space] + Uracil [extracellular space] => H+ [cytosol] + Uracil [cytosol]
   Genes: WP_072905522.1

Genes: WP_072908092.1, WP_072908094.1, WP_072908096.1, WP_072906639.1, WP_072907260.1, WP_072907262.1, WP_072908431.1, WP_072908237.1, WP_072907980.1, WP_072908481.1, WP_072906719.1, WP_072906721.1, WP_072906723.1, WP_072907319.1, WP_072906599.1, WP_072907010.1, WP_072908309.1, WP_072907871.1, WP_072907145.1, WP_072908451.1, WP_072908453.1, WP_072908455.1, WP_084672530.1, WP_072906591.1, WP_072908315.1, WP_072906481.1, WP_072906482.1, WP_072906483.1, WP_072906648.1, WP_072906910.1, WP_072906290.1, WP_072906381.1, WP_072908623.1, WP_072907071.1, WP_072907072.1, WP_072907073.1, WP_072907074.1, WP_072907075.1, WP_072907077.1, WP_072906664.1, WP_072905522.1